L-arginine biosynthesis in Phormidesmis priestleyi ULC007

Class: Amino-acid biosynthesis. Proteins placed by automatic annotation (unreviewed entries).

Sub-pathway: N(2)-acetyl-L-ornithine from L-glutamate
Step 1 of 4: amino-acid N-acetyltransferase (EC 2.3.1.1); glutamate N-acetyltransferase (EC 2.3.1.35). Genes: argJ (C7B65_11515, A0A2T1DGF2)
  L-glutamate + acetyl-CoA = N-acetyl-L-glutamate + CoA + H(+) [RHEA:24292]
  N(2)-acetyl-L-ornithine + L-glutamate = N-acetyl-L-glutamate + L-ornithine [RHEA:15349]
Step 2 of 4: acetylglutamate kinase (EC 2.7.2.8). Genes: argB (C7B65_11450, A0A2T1DGC5)
  N-acetyl-L-glutamate + ATP = N-acetyl-L-glutamyl 5-phosphate + ADP [RHEA:14629]
Step 3 of 4: N-acetyl-gamma-glutamyl-phosphate reductase (EC 1.2.1.38). Genes: argC (C7B65_02985, A0A2T1DM57)
  N-acetyl-L-glutamate 5-semialdehyde + phosphate + NADP(+) = N-acetyl-L-glutamyl 5-phosphate + NADPH + H(+) [RHEA:21588]
Step 4 of 4: acetylornithine transaminase (EC 2.6.1.11). Genes: argD (C7B65_21775, A0A2T1D7F6)
  N(2)-acetyl-L-ornithine + 2-oxoglutarate = N-acetyl-L-glutamate 5-semialdehyde + L-glutamate [RHEA:18049]

Sub-pathway: carbamoyl phosphate from bicarbonate
Step 1 of 1: carbamoyl-phosphate synthase (glutamine-hydrolyzing) (EC 6.3.5.5). Genes: carA (C7B65_21335, A0A2T1D7U1)
  hydrogencarbonate + L-glutamine + 2 ATP + H2O = carbamoyl phosphate + L-glutamate + 2 ADP + phosphate + 2 H(+) [RHEA:18633]
  L-glutamine + H2O = L-glutamate + NH4(+) [RHEA:15889]
Step 1 of 1: carbamoyl-phosphate synthase (glutamine-hydrolyzing) (EC 6.3.5.5); carbamoyl-phosphate synthase (ammonia) (EC 6.3.4.16). Genes: carB (C7B65_09515, A0A2T1DHB5)
  hydrogencarbonate + L-glutamine + 2 ATP + H2O = carbamoyl phosphate + L-glutamate + 2 ADP + phosphate + 2 H(+) [RHEA:18633]
  hydrogencarbonate + NH4(+) + 2 ATP = carbamoyl phosphate + 2 ADP + phosphate + 2 H(+) [RHEA:18029]

Sub-pathway: L-arginine from L-ornithine and carbamoyl phosphate
Step 2 of 3: argininosuccinate synthase (EC 6.3.4.5). Genes: argG (C7B65_12655, A0A2T1DF90)
  L-citrulline + L-aspartate + ATP = 2-(N(omega)-L-arginino)succinate + AMP + diphosphate + H(+) [RHEA:10932]
Step 3 of 3: argininosuccinate lyase (EC 4.3.2.1). Genes: argH (C7B65_07260, A0A2T1DJK1)
  2-(N(omega)-L-arginino)succinate = fumarate + L-arginine [RHEA:24020]
